# Lipid metabolism > lipid trafficking > endoplasmic reticulum-plasma membrane lipid transfer > lipid transfer protein (ORP3a)

Organism: Aquilegia oxysepala
Source: MapMan bin assignment (PLAZA 5.0)

Genes assigned to this bin (2):
- Aqoxy1G00921
- Aqoxy2G02238

Identifier: 5.8.1.1
Parent bin: Lipid metabolism > lipid trafficking > endoplasmic reticulum-plasma membrane lipid transfer
